Organism: Salarchaeum japonicum JCM 16327, genome GCF_020614395.1 (Euryarchaeota); 5 of 8 orthologous groups of one pathway present.

- CdsA, CDP-diglyceride synthetase (COG0575; EC 2.7.7.41): LI334_RS01670 (WP_227261437.1, 190 aa)
  a 1,2-diacyl-sn-glycero-3-phosphate + CTP + H(+) = a CDP-1,2-diacyl-sn-glycerol + diphosphate
- Cls, Phosphatidylserine/phosphatidylglycerophosphate/cardiolipin synthase (COG1502; EC 2.7.8.8): LI334_RS06405 (WP_227259566.1, 525 aa)
  a CDP-1,2-diacyl-sn-glycerol + L-serine = a 1,2-diacyl-sn-glycero-3-phospho-L-serine + CMP + H(+)
- Psd, Phosphatidylserine decarboxylase (COG0688; EC 4.1.1.65): LI334_RS00100 (WP_227261134.1, 195 aa)
  a 1,2-diacyl-sn-glycero-3-phospho-L-serine + H(+) = a 1,2-diacyl-sn-glycero-3-phosphoethanolamine + CO2
- PgsA, Phosphatidylglycerophosphate synthase (COG0558; EC 2.7.8.5): LI334_RS06205 (WP_227262304.1, 202 aa)
  a CDP-1,2-diacyl-sn-glycerol + sn-glycerol 3-phosphate = a 1,2-diacyl-sn-glycero-3-phospho-(1'-sn-glycero-3'-phosphate) + CMP + H(+)
- PgpB, Membrane-associated phospholipid phosphatase (COG0671; EC 3.1.3.27): LI334_RS01790 (WP_227261460.1, 267 aa)
  a 1,2-diacyl-sn-glycero-3-phospho-(1'-sn-glycero-3'-phosphate) + H2O = a 1,2-diacyl-sn-glycero-3-phospho-(1'-sn-glycerol) + phosphate
Not found in this genome: PlsB (COG2937), PlsC (COG0204), PgpA (COG1267)

Pathway or system: Phospholipid biosynthesis.
